Organism: Platysternon megacephalum. Proteins placed by automatic annotation (unreviewed entries).

Member: NAD(P)H oxidase (H2O2-forming) (EC 1.6.3.1). Genes: DR999_PMT15228 (A0A4D9E6D0)
  NADH + O2 + H(+) = H2O2 + NAD(+) [RHEA:11264]
  NADPH + O2 + H(+) = H2O2 + NADP(+) [RHEA:11260]
Member: iodide peroxidase (EC 1.11.1.8). Genes: DR999_PMT13945 (A0A4D9E9T9)
  [thyroglobulin]-3-iodo-L-tyrosine + iodide + H2O2 + H(+) = [thyroglobulin]-3,5-diiodo-L-tyrosine + 2 H2O [RHEA:48960]
  2 iodide + H2O2 + 2 H(+) = diiodine + 2 H2O [RHEA:23336]
  [thyroglobulin]-L-tyrosine + iodide + H2O2 + H(+) = [thyroglobulin]-3-iodo-L-tyrosine + 2 H2O [RHEA:48956]
  2 [thyroglobulin]-3,5-diiodo-L-tyrosine + H2O2 = [thyroglobulin]-L-thyroxine + [thyroglobulin]-dehydroalanine + 2 H2O [RHEA:48964]
  [thyroglobulin]-3-iodo-L-tyrosine + [thyroglobulin]-3,5-diiodo-L-tyrosine + H2O2 = [thyroglobulin]-3,3',5-triiodo-L-thyronine + [thyroglobulin]-dehydroalanine + 2 H2O [RHEA:48968]

Pathway: thyroid hormone biosynthesis (hormone biosynthesis) in Platysternon megacephalum.
